AGORA2 Oribacterium sinus F0268: genome-scale metabolic model of Oribacterium sinus F0268 (version 2.01)
AGORA2 reconstructs the metabolism of human-associated microbes: drafts from KBase/ModelSEED refined with the DEMETER pipeline (Heinken et al. 2023, PMID 36658342).

The model has 1093 reactions, 1008 metabolites and 638 genes. Metabolites by compartment: cytoplasm 881, extracellular 127.
Reactions are grouped by the subsystem they have in other AGORA2 strains.

Subsystems (reactions, genes):
- Glycerophospholipid metabolism: 163, 15
- Transport, extracellular: 143, 103
- Exchange/demand reaction: 137, 105
- Fatty acid synthesis: 96, 5
- Nucleotide interconversion: 49, 31
- Cell wall biosynthesis: 44, 19
- Valine, leucine, and isoleucine metabolism: 27, 20
- Glycolysis/gluconeogenesis: 26, 29
- Pyruvate metabolism: 21, 22
- Pyrimidine synthesis: 21, 16
- Methionine and cysteine metabolism: 19, 23
- Peptide metabolism: 18, 2
- Starch and sucrose metabolism: 18, 16
- Folate metabolism: 18, 15
- Arginine and proline metabolism: 15, 19
- Pentose phosphate pathway: 15, 17
- Terpenoid backbone biosynthesis: 14, 11
- Aminosugar metabolism: 13, 12
- Glycine, serine, alanine, and threonine metabolism: 12, 13
- Phenylalanine metabolism: 11, 11
- Fructose and mannose metabolism: 11, 12
- Pyrimidine catabolism: 10, 9
- NAD metabolism: 10, 6
- Lysine metabolism: 9, 8
- Purine catabolism: 9, 10
- Alanine and aspartate metabolism: 9, 11
- Tryptophan metabolism: 9, 11
- Thiamine metabolism: 9, 12
- Citric acid cycle: 8, 7
- CoA synthesis: 8, 6
- Propanoate metabolism: 7, 6
- Inositol phosphate metabolism: 6, 6
- Vitamin B6 metabolism: 6, 5
- Vitamin B12 metabolism: 6, 1
- Galactose metabolism: 6, 6
- Glutamate metabolism: 6, 12
- Pentose and glucuronate interconversions: 5, 5
- Plant polysaccharide degradation: 5, 8
- Tyrosine metabolism: 4, 5
- Nucleotide salvage pathway: 4, 3
- Respiration: 4, 17
- Drug metabolism: 4, 2
- Cholesterol metabolism: 4, 3
- Lipopolysaccharide biosynthesis: 4, 4
- Glyoxylate and dicarboxylate metabolism: 4, 5
- Beta-alanine metabolism: 3, 2
- Butanoate metabolism: 3, 2
- Purine synthesis: 3, 2
- Glutathione metabolism: 3, 3
- Vitamin B2 metabolism: 3, 3
- Urea cycle: 3, 3
- Fatty acid oxidation: 2, 3
- Biotin metabolism: 2, 5
- Ascorbate and aldarate metabolism: 2, 2
- Nucleotide sugar metabolism: 2, 2
- Selenoamino acid metabolism: 2, 2
- Unassigned: 2, 4
- ROS detoxification: 2, 4
- Sulfur metabolism: 2, 6
- Heme synthesis: 1, 1
- Heparan sulfate degradation: 1, 2
- tRNA Charging: 1, 1
- Miscellaneous: 1, 1
- Histidine metabolism: 1, 1
- Squalene and cholesterol synthesis: 1, 1
- Oxidative phosphorylation: 1, 1
- Vitamin A metabolism: 1, 1
- Lipoate metabolism: 1, 2
- Others: 1, 1
- Bile acid synthesis: 1, 1
- Reactions with no subsystem: 1, 0

Biomass reaction biomass152: 0.0079397 10-Formyltetrahydrofolate + 0.0079397 2-Demethylmenaquinone 8 + 0.0079397 5-Methyltetrahydrofolate + 0.0079397 acyl carrier protein + 0.0018061 Peptidoglycan polymer (n subunits) + 0.0079397 Adenosylcobalamin + 0.0018061 Anteisoheptadecanoyllipoteichoic acid (n=24), linked, unsubstituted + 0.0018061 Anteisoheptadecanoyllipoteichoic acid (n=24), linked, N-acetyl-D-glucosamine + 0.0018061 Anteisoheptadecanoyllipoteichoic acid (n=24), linked, D-alanine substituted + 0.0018061 Anteisoheptadecanoyllipoteichoic acid (n=24), linked, glucose substituted + 0.26756 L-alanine + 0.0079397 S-Adenosyl-L-methionine + 0.1934 L-arginine + 0.14833 L-asparagine + 0.14833 L-aspartate + 41.2914 ATP + 0.0079397 calcium(2+) + 0.0079397 Chloride + 0.0085871 cardiolipin (tetraoctadecanoyl, n-C18:0) + 0.0085871 cardiolipin (14-methyl-hexadecanoyl, anteiso-C17) + 0.0085871 cardiolipin (15-methyl-hexadecanoyl, iso-C17) + 0.0079397 Coenzyme A + 0.0079397 Co2+ + 0.026124 CTP + 0.0079397 Cu2+ + 0.056954 L-cysteine + 0.015645 dATP + 0.01123 dCTP + 0.01123 dGTP + DNA replication + 0.015645 dTTP + 0.0079397 Flavin adenine dinucleotide oxidized + 0.0079397 Fe2+ + 0.0079397 Fe3+ + 0.26101 L-glutamine + 0.26101 L-glutamate + 0.40933 Glycine + 0.0018061 glycerol teichoic acid (n=45), linked, unsubstituted + 0.0018061 glycerol teichoic acid (n=45), linked, D-ala substituted + 0.0018061 glycerol teichoic acid (n=45), linked, glucose substituted + 0.0079397 Reduced glutathione + 0.042403 GTP + 41.257 proton + 0.081948 L-histidine + 0.0018061 Isoheptadecanoyllipoteichoic acid (n=24), linked, unsubstituted + 0.0018061 Isoheptadecanoyllipoteichoic acid (n=24), linked, N-acetyl-D-glucosamine + 0.0018061 Isoheptadecanoyllipoteichoic acid (n=24), linked, D-alanine substituted + 0.0018061 Isoheptadecanoyllipoteichoic acid (n=24), linked, glucose substituted + 0.27043 L-isoleucine + 0.0079397 potassium + 0.34746 L-leucine + 0.3237 L-lysine + 0.1135 L-methionine + 0.0079397 magnesium + 0.0079397 Mn2+ + 0.0079397 Menaquinone 8 + 0.0079397 Nicotinamide adenine dinucleotide + 0.0079397 Nicotinamide adenine dinucleotide phosphate + 0.0085871 phosphatidylethanolamine (dioctadecanoyl, n-C18:0) + 0.0085871 Phosphatidylethanolamine (14-methyl-hexadecanoyl, anteiso-C17) + 0.0085871 Phosphatidylethanolamine (15-methyl-hexadecanoyl, iso-C17) + 0.0085871 Phosphatidylglycerol (dioctadecanoyl, n-C18:0) + 0.0085871 Phosphatidylglycerol (14-methyl-hexadecanoyl, anteiso-C17) + 0.0085871 Phosphatidylglycerol (15-methyl-hexadecanoyl, iso-C17) + 0.17619 L-phenylalanine + 0.0079397 Protoheme + 0.16103 L-proline + Protein biosynthesis + 0.0079397 Putrescine + 0.0079397 Pyridoxal 5-phosphate + 0.0079397 Ubiquinone-8 + 0.0079397 Riboflavin + RNA transcription + 0.21675 L-serine + 0.0079397 Siroheme + 0.0079397 sulfate + 0.0079397 Spermidine + 0.0018061 Stearoyllipoteichoic acid (n=24), linked, unsubstituted + 0.0018061 Stearoyllipoteichoic acid (n=24), linked, N-acetyl-D-glucosamine + 0.0018061 Stearoyllipoteichoic acid (n=24), linked, D-alanine substituted + 0.0018061 Stearoyllipoteichoic acid (n=24), linked, glucose substituted + 0.0018061 minor teichoic acid (acetylgalactosamine glucose phosphate, n=30) + 0.0079397 5,6,7,8-Tetrahydrofolate + 0.0079397 Thiamine diphosphate + 0.18684 L-threonine + 0.054496 L-tryptophan + 0.11104 L-tyrosine + 0.0018061 Undecaprenyl diphosphate + 0.028225 UTP + 0.30772 L-valine + 0.0079397 Zinc => 0.0072242 Peptidoglycan polymer (n-1 subunits) + 41.257 ADP + 0.0079397 apoprotein + Produced biomass + 0.0079397 Cobinamide + 0.0079397 5,6-Dimethylbenzimidazole + 45.354 Water + 41.2491 hydrogenphosphate + 0.1849 Diphosphate